BBM targets (part 3 of 3)
Arabidopsis thaliana, PlantRegMap

Transcription factor gene: AT5G17430
Family: AP2
Product: Integrase-type DNA-binding superfamily protein
Method: promoter scan with the factor's binding motif, no further support

Genes with the motif in their promoter, continued:
PPC1, AT1G35510, CPT, SETH5, AT1G78450, AT2G45403, AT1G70570, RBL2, AT5G07842, AT5G26770, AT3G23950, AT4G27100, RBCS2B, CP31B, SK13, MAT3, AT4G26288, AT4G33160, HMGB5, RTFL10, SAUR9, AT2G27750, AT5G66090, AT5G52990, AT3G60850,
CLE8, AT1G69090, AT5G42610, MIR417, AT5G62550, AT2G35390, UMAMIT24, PYE, IMS2, AT2G16210, DJ1B, AT3G22970, AT3G22520, AT1G25240, AT3G27090, AT5G28910, AT3G61670, XGD1, SS1, ABCA12, MFDX1, AT5G33421, AT1G16500, CYP71B26, AT5G10160,
GLR5, HCC2, AT5G44820, RALFL34, MIR398c, MIZ1, AT1G80280, AT1G03540, THE1, AT5G40640, PFA-DSP2, ARI7, PUP18, AT5G49700, ATFP8, AT1G48770, AT3G55640, WRKY9, AT1G33670, AGL99, BGLU15, DWF4, BGLU16, AR791, KCS12,
AT4G14276, PKT4, emb1579, AT5G35160, AT1G10455, CAM1, emb1129, BTR1L, AT5G41650, LPPepsilon1, GSTF3, AT1G10660, MAA3, AT4G17150, EMB1030, AT2G06960, AT4G29780, SMO1-1, AT3G26470, PERK3, AT1G22810, AT2G47115, SUC9, AT4G27050, SRO4,
APK2B, AT3G11415, AT2G03180, HMGB1, PIP, SYN2, ASP3, AT4G01410, AT5G49215, AT1G17970, CRF1, AT3G13990, CHX12, TAS3, ANNAT3, GNL2, RHL1, AT4G39865, AT2G24960, AT4G12650, AT3G60520, AT2G30160, AT3G28220, AT3G09850, AT5G43570,
ORC5, AT3G42050, PPI2, AT5G27495, AT4G13040, TUB8, JR1, AT2G25500, AT4G26870, MS5, AT4G02740, AT3G48131, DFC, CYP71B4, EXGT-A3, rps3, AT4G19760, DES1, LCR49, AT3G26000, PFK3, MPK12, NGA3, AT1G35490, AT2G34360,
AT3G48060, AT4G21780, AT5G01850, AT2G47440, AT2G02650, AT5G58990, AT1G25098, ABO1, AT2G36261, AT2G20830, HSD6, AT3G57060, UGT73C1, AT2G27740, STI, JLO, HCT, AT1G01490, AT5G47455, AT3G21351, AT3G23870, AT1G35614, AT1G27750, hemf2, AT2G47660,
AL6, ATMG00790, AT4G13440, AT5G18780, AT1G76480, AT3G54366, AT1G10040, WRKY3, AT2G44581, NSH3, AT1G01270, AT5G45030, AT3G24730, AT1G32920, NRPB8B, BTF3, AT4G26990, AT1G01225, RBP47C, AT1G25097, AT1G12760, GSR2, TRM6, OCT2, AT1G47350,
AT2G03980, MEF7, AT4G38820, AT4G02100, CBL1, AT3G28530, GCP2, AT2G46915, ALC, RUS6, AT1G35617, GBF1, AT3G47010, AT4G19950, AT2G15960, AT4G27870, AT5G21080, AT2G04515, AAE16, AT1G54095, FBH3, AT2G46320, LBD35, AT3G05460, AT1G14800,
JAZ11, CLE21, RECQSIM, AT2G01990, AT5G56075, HUB1, AT5G58980, AT1G23670, AT2G23780, AT5G04250, AT2G01580, AT1G56030, RPL23AB, BSK1, AT5G14995, AT2G40920, AT5G42290, TOE3, PRE1, RPL10B, TLP6, EMB269, AT1G13920, AT3G22210, AT1G25175,
ABCB17, AT2G45940, GLA1, TAF7, AT3G07810, AT1G01640, AT5G01200, ATGA2OX3, AT4G11355, AT5G65615, PAO4, CINV2, TRM30, AT1G80430, ACS4, DOT5, FMO GS-OX4, TRB2, AT4G38781, SOT7, AT5G67550, ELF3, AT5G27710, AT2G11015, AT5G55180,
ATG8H, SAC52, AT5G22530, AT4G11175, AT5G63100, NPR3, AT1G71520, AT3G63320, ORC6, AT3G02610, AT5G45440, AT1G78840, CPK24, AT2G34990, AT3G21100, AT1G43900, AT1G47340, AT1G77145, AUG7, AT2G28605, AT5G41390, AT4G24920, ATRX, UGT71B6, GAF1,
CRK2, CYP76C4, RAP2.1, AT1G27213, AT1G21920, AT5G41540, NIP2;1, AT5G44920, NAC082, AT3G07568, ACS1, CLT3, AT4G12830, AT1G68220, AT3G57740, AT5G41940, AT2G45930, BAG5, MIR394a, SAUR63, bZIP70, AT3G47210, AT5G44710, AT4G04180, CRK5,
AT5G06050, AT5G57150, AT3G22270, DVL21, emb1997, LAC2, AT2G28090, AT1G20120, TRM26, AT5G41030, AT5G39645, AT4G08670, BIR1, AT1G77122, APL1, AT1G79510, AT2G39430, AT4G00580, PCK2, CRL1, 2-Cys Prx B, CSN5A, AT5G45280, PERK15, AT2G17920,
MLP34, RD20, EDA6, EMB3114, AT5G46873, CYP71B23, FBL17, NAC13, AT4G13580, AT4G31170, AT2G14288, AT3G23145, AAK6, VAT1, AGL17, AT2G06002, AT1G77810, AT5G44940, AT1G59550, AT2G21500, SULTR3;5, AT1G68410, GALS2, RGF4, CUL3,
STM, AT2G37130, AT4G35837, SGS3, AT1G55430, AT1G72110, TUB5, AT2G25270, AT1G65160, AT3G15909, WNK2, PLAT3, AT5G18260, CIB5, AT3G29230, AT3G01175, AT2G40570, AT2G16340, AT1G14570, BZIP25, AT5G50910, IQD25, AT1G61320, AT4G16830, sks9,
AT1G19430, KLCR1, AT5G12400, ERD6, AT1G76960, YUC3, AT5G46600, AT5G55640, AT2G07792, AT2G29070, AT4G35270, AT5G65550, AT1G05136, MSR1, PKp3, OBE2, AT3G01350, PYL7, AT3G29690, TDP1, MKS1, AT5G61990, AT1G49690, AT3G07210, PFN2,
AK-LYS1, AT5G02590, AT2G35900, AT4G02950, FER, AT3G04960, MES11, AT2G41190, AT5G64230, CLA1, LRR XI-23, TON1A, RALFL19, PERK6, ERF104, ABCB16, AT3G53775, AT5G44150, RAD9, PP2C74, SPP1, RGXT1, OLEO2, AT1G16000, rpl22,
AVP1, AT5G05450, AT1G14240, AT3G57970, AT3G52072, AT1G49590, AT3G17460, GSL8, AT3G13432, AT1G48698, AT3G42130, AT5G01390, AT2G46493, AT3G23170, AT1G79020, AT1G52130, ARF2, PP2A-3, WRKY50, ESK1, AT5G41530, EMB1006, AAE14, AT5G17530, AT5G06740,
Phox4, AT5G66770, SK32, MORF9, MEA, AT4G22440, ILL6, AT3G25910, AT5G37250, AT1G65370, AT4G27280, LBD32, AT2G23110, AT2G10921, SR34b, GLP6, AT1G07050, AtPOT1a, AT2G04034, AT5G57567, AN, AGL34, AT3G58660, AT5G42310, ARV1,
NRPB1, AT5G56570, AT1G70770, GL22, TMT1, NAC090, IRX15, CSD2, TH1, AT5G52670, AT1G73570, AUG2, SEC8, AT4G19070, AT5G14130, AT5G52610, AT2G16580, NHD1, SMC6A, AGF2, AT3G51700, AT1G11670, AT2G28870, AT1G18340, AT1G22010,
IDD1, UBP18, PHO1, AT1G50450, GPAT3, AGO5, AT3G54270, AT5G50220, KT2/3, AT5G44500, AT3G14840, AT5G02502, ILP1, GA2, GRF7, AT2G03690, RAB7B, AT3G51280, EXO70G2, BMY2, U2.2, AT2G21010, AT5G14440, AT5G42146, SCL30,
AT3G13433, AT3G54750, AT5G59830, AT3G62370, AT5G51980, AT4G22730, SRS2, AT1G25370, BPEp, AT1G27890, CRK25, RPL12-C, CALS5, ARF11, PTAC17, AT4G04670, AT5G44575, PIPK10, AT3G11285, AT4G12770, AT3G30580, SDIR1, AIR9, AT5G57370, AT2G04340,
AT1G25211, AMT1;1, PLP8, AT1G03106, PSY1, UDG4, AT4G12680, BIA1, AT5G57120, AT5G41761, AT5G45480, WIP3, RALFL25, AT2G37880, AT5G51250, AT2G16490, UNE15, AT4G37080, TSC10B, AT1G77525, AT2G29260, AT2G43018, AT4G17760, AT1G20380, AT2G05632,
AT3G45670, TTL4, AT1G08340, AT3G48460, AT3G03360, AGD15, AT1G52270, AT1G03103, AT5G62950, CRF7, ZFP2, AT1G20750, CYP79B3, RLP14, AT5G07910, AT1G19070, AT5G32017, OEP6, AT1G45230, AT2G37100, TOM40, AT5G10950, AT5G65750, AT3G12410, AT3G07140,
AT1G27350, AT1G42710, MMT, PSK3, AT3G54500, AT5G61140, AT3G11165, GRP5, PRA1.B4, Iqd4, AT5G55560, SOL1, Kin3, AT3G28190, AT2G19790, AT1G53800, AT5G56610, PUM7, AT3G28990, RAPTOR1, AT4G19865, ML1, AT3G52460, AT2G28020, CAD5,
AT4G33940, AT4G15420, AT3G22436, AT2G21640, AT1G14460, MIR158b, emb1187, AAT, RPT5A, NAC066, AT1G26510, AT1G47655, AT2G40480, TIP2;3, AT2G02970, EXPA18, PARP1, AT3G02740, AT5G60590, AT5G46610, AT2G32788, AT5G51790, SYP72, HERK1, AT3G27630,
TDT, ACO3, BETA-TIP, BGLU42, HB20, PBL1, AT1G65210, AT3G26850, AT5G49060, AT5G37240, TRM18, AT5G05830, PM-ANT, AT1G72940, AT1G27200, AT5G43150, 4CL3, AT4G26860, AT4G15165, AAH, AT4G27810, FHY1, AT5G25754, PPD6, AT1G79890,
AT5G44283, AT4G31230, AT1G17200, AT1G61790, SWI1, AT2G45700, RA-5, AT3G55580, NLM1, AT1G32930, AT3G06125, AT1G25500, SVL4, AT1G18950, AT5G07400, RLP57, AT5G47940, RBL6, AT1G43010, AT3G12730, AT3G16700, AT1G21480, ERF4, MBD10, NHL12,
AT2G26800, RFL1, AT3G60700, AT1G72890, AT4G01890, AT4G30630, AT1G22680, AT1G66100, AT2G35637, CFM3B, AT2G25870, CYP82G1, HAT3.1, AT3G18430, DIM1B, AT4G29310, FKD1, AT5G13240, HMA2, bHLH104, AT2G41905, AT2G22220, SCPL27, AT3G47030, SOT16,
HXK1, AT5G48790, AT2G19880, AT5G04920, AT3G08810, NIH, CYP707A3, AT4G25410, AT4G05380, CIPK17, UGT71B8, AT1G15450, CLPC1, MED9, SRO3, AT5G45920, HSP17.4, AT1G62225, QRT1, AT1G63170, AT2G46308, AT5G41970, ABCA10, DAF1, AT2G28710,
PUB26, PECT1, AT1G15970, AT4G38215, AT5G05670, AT3G19460, MYB99, AT1G25472, AT1G11100, RH8, AT1G66300, AT1G03700, AT3G62620, AT1G48100, AT1G62310, AT1G10320, AT3G03726, AT1G23149, RKF2, AT1G45244, CIPK21, AT3G25480, NRP1, CYCB1;4, AT5G42000,
AT2G28510, AT2G04520, AT1G53420, TGA1, AT1G12010, LHT1, AT3G61763, ACA8, AT1G72920, AT2G29910, MET1, AT2G01755, AT1G05250, SDG29, AT2G04680, AT2G26692, TTL1, RMV1, AT3G58830, AT3G01319, AT3G15590, AT1G49560, AT2G28120, AT4G25780, AT1G09060,
AT5G28210, AT5G54830, TRXF2, GTR1, AAPT2, AT3G58760, HIR1, AT1G77310, AGL92, AT2G23148, AT3G06530, TXND9, AT3G20760, AT5G18730, AT4G26190, GIL1, AT4G33640, AT5G65040, AT3G04660, AUF2, XXT3, AT5G63700, AT1G47540, AT3G61111, AT1G68700,
ABCG17, AT4G12115, PTP1, AT3G04550, MTHFR2, AT1G79570, AT1G67210, CKL6, AT1G09660, AT3G22275, NAC058, PRR1, AT3G19340, GPAT1, AT5G39640, AT1G21830, BBX19, NAC020, AT5G04853, PIRL3, AT5G18950, AT5G12360, AT2G25260, DELTA-VPE, AT3G09630,
QWRF8, AT5G45190, AT5G50530, AT1G11740, EDS5, FBH4, AT5G08350, AT1G03830, MIR832, ASL1, AT3G54390, CHIL, AGP13, AT5G03980, AT4G14740, ELF6, SIK1, AT3G61340, KCS9, AT4G14368, GTE3, AT3G58570, AT5G01800, AT5G46871, AT3G43910,
AT5G67510, AT4G12825, NP3, AT2G33655, GSL1, MAP1C, RABG3B, CDC48, AT5G65495, AT1G45688, AT3G58270, AT5G65380, AT5G37410, ECS1, AT3G25090, AT1G16635, AT1G65920, AT5G44490, AT2G32790, AT3G47560, ROPGEF9, emb1441, AT2G43690, AT2G40650, AT2G44220,
AT2G05755, AT2G17350, AT2G23070, RIC7, AT4G31330, AT4G01760, BBX26, AT3G27473, AACT1, AT1G50690, AT3G03060, AT1G57580, AT1G71700, AT4G16105, TPS5, AT4G02630, AT3G03020, AT3G50610, AT3G49210, CKS, CNGC5, AT2G03040, C2, AT4G16450, AT4G32020,
CBSX5, GAMMA-VPE, AT2G21465, AT3G04470, ATG8D, AT5G63168, KCS19, BPM3, PP2-A9, NADP-ME2, AT5G57830, NRT1.6, LEC1, IMPL2, RECA2, AT2G36815, AT2G03510, AT5G49690, AT2G46050, AT1G54650, AT1G65550, AT3G11690, ADT1, PS1, CB5-C,
AT1G07795, AT1G47390, AT1G33610, NFS1, VLN1, SHA1, AT3G49560, AT5G62510, AAT1, AT3G55470, ATX1, AT2G40925, LRL3, IAGLU, AT5G50970, PHB6, AT1G80940, PLL1, AT1G49640, AT5G14450, IRT1, AT4G01460, AT4G08140, AT1G20220, AT3G04300,
TAF4, AT2G13463, LOG3, AT4G28085, AT5G11900, ZIP7, SCL3, AT2G05420, CYP710A2, AT5G62760, ATBRXL2, AT2G26130, AGG3, ATERDJ2A, AT4G23730, AT5G56410, AT5G43245, SBT3.5, AT3G50925, AT5G04980, MIR402, LigB, AT1G68360, CSLD6, AT2G27270,
AT1G54217, RAB1A, AT2G20619, AT1G12870, AT5G48550, AT5G26749, AT1G78250, BGLU27, AT5G19240, AT3G45390, CDC45, AT1G20816, RPN13, GATA16, AT4G32680, SRP3, AT2G16018, AT2G43540, AT1G26771, UGT74F1, AXL, AT3G20010, AT1G65010, D6PKL2, sks12,
AT5G19500, COR413IM1, AT2G07762, TPPB, AT4G24974, AT3G51400, AT4G26488, AT3G51100, AT1G63855, AT4G36170, AT3G18870, AT3G10950, MAX2, AT5G66560, AT2G27980, chx28, CYP79F2, TT12, AT5G66710, AT1G69825, PGLCT, AT5G22930, AT2G19320, AT4G09310, ADG1,
AT1G73066, AT4G12590, MUR4, XTH30, BIO2, AT3G61700, AT1G79060, AT4G00280, AT5G22600, MYB76, AT5G54130, UBP2, TRS120, AT1G31940, AT3G05600, CXE12, PUP14, AT3G55070, AT5G46260, AT2G40590, AT2G16270, AT5G63520, AT3G03510, STP14, SPDS1,
AT2G04039, AT1G53220, AT1G52490, RCA, AT1G77420, DNF, MLO6, AT5G40316, PMAT2, AT5G44580, PLL4, AT1G49200, AT5G27800, AT4G22160, AT4G10845, EML3, AT4G02555, AT3G23470, AT4G16810, AT1G60913, NPSN12, AT5G07310, HSFC1, PID, AT5G23130,
AT1G26640, CDPK19, AT2G09970, SARD1, AT5G05180, SLP2, AT5G54950, AT4G01020, AT4G16095, CEST, AT1G67580, CAT8, AT1G55690, AT1G31620, AT3G25850, DAU1, AT1G17510, AT1G51520, AT5G23750, AT1G22170, AT3G49160, AT1G15230, MSH3, AT4G29580, AT1G11572,
AT3G15680, AT4G02860, U6acat, ZIF1, AT1G76110, AT3G49930, CNGC7, DMS3, AT1G14780, CYP82F1, AT5G40690, PAP16, AT1G32000, AT4G18310, SYP43, AT1G06840, PK1B, AT5G55960, AT4G03250, RECQ4A, SNRK2-8, AT2G46060, AT3G23300, AT5G58300, CYP79F1,
AT3G08660, AT3G04760, HMGB6, RBP47C', SDP6, AT2G17845, AT3G55420, AT1G13040, AT5G63145, GIP1, AT3G62280, AT1G62630, AT3G06160, CEP2, QSOX2, AT4G29654, AT1G76550, AT4G29950, AT2G05760, HAT9, AT1G24159, AT5G28410, AT4G28020, AT2G33175, ORP1D,
PUM10, AT2G13690, AT1G48390, AT3G09490, RPA, GSTU2, hemb2, AT3G23660, AT1G21010, TLP5, UPL7, AT5G59210, AT1G09170, scpl40, AT4G22230, SEP1, AT2G42170, AT1G49350, AT1G69050, ACT11, AT3G56470, AT5G02330, AT5G10750, CYP705A3, AT2G30820,
AT5G60285, AT1G67035, AT3G20380, AT5G35570, AT3G62285, AT2G07754, EMB2770, ARA1, AGL56, LCR68, NF-YA9, HON4, AT2G25169, AT1G53625, AT3G28960, ZR3, DOF6, AT2G21188, AT5G63640, AT3G10790, MIR169a, AT4G26225, AT3G60540, AT2G15610, CAF1b,
AT5G18250, AT4G40030, AT4G15040, SGR4, AT3G45730, TOC1, AT1G64610, AT1G24996, PR1, ABCC12, WAK3, NTMC2T5.1, AT2G37800, AT5G66658, SETH2, EMB2729, FLS1, GTG1, AT3G15260, AT5G55050, AT5G09270, ECHIA, AT3G20898, AT5G55125, AT1G79160,
MAP3KA, PGY1, AT1G20795, WRKY57, BSL1, PRXIIF, AT1G76250, PUR ALPHA-1, AT1G69470, AT1G67855, MIS12, AT1G74460, AT3G27470, AT5G11810, AT5G18200, AT4G01810, APO3, AT3G25099, HEMA3, AT3G17130, AT4G24760, AT3G06035, AT4G02220, AT3G45673, AT2G34480,
AT2G42110, AT2G44280, AT1G29041, CAD2, AT5G67640, LACS4, SSL1, AT3G13420, AT4G29550, BSK10, AT1G74470, AT5G35069, AT1G60525, AT5G11910, NRPB8A, RKP, AT1G70040, AT2G25450, AT1G80810, AT5G53930, SCRL18, NAC036, ABCA9, RIC1, CUC1,
AT1G57700, AT5G21130, SCO1, AT1G21050, AT1G67390, CYP705A2, AT4G15810, IAA30, PLE, VSR6, AT1G14490, AT5G53635, ACT7, PPa4, AT3G56460, AT2G39530, AT1G36272, AT3G28570, AT1G48745, AT1G78190, MOT2, AT1G30060, AT5G38490, AT2G20723, NAC048,
CLC-C, AT1G70180, AT3G47540, GulLO7, AT1G59453, AT5G60730, MIOX4, AT2G47960, CP5, SNAP29, AT5G46920, sks14, AT1G14710, AT5G28630, AT3G11180, AT5G02730, AT2G38380, AT4G28420, AT5G21020, JOSL, AT5G04810, TRM25, AT5G28824, SAR2, AT4G28811,
AT5G38620, AT1G13000, AT5G66440, MAGO, AT1G32120, cPT9, AT3G50710, AT3G57940, AT4G25710, AT2G39110, VIM4, AT3G17100, AT2G37510, AT1G76240, AT5G26080, AT1G07220, AT2G46535, AT1G11800, AT1G27040, AT3G16070, PUB24, TCTP, AT1G74910, AT5G66740, AT2G07752,
AT3G13227, PLDALPHA1, ACA9, RD21A, AT2G20920, AT4G13170, GCP4, BGLU18, AHG1, PUM4, GLYI8, NUDX25, AT5G02420, EMB3126, atpF, HOG1, AT2G04090, AT3G01890, AT1G55090, ATG8B, AT3G06600, AT1G80060, AT5G59270, AT3G52860, AT1G77020,
SCRL21, SPX3, RIN4, AT1G07200, maMYB, AT5G06730, TOC64-V, AT3G58260, AT1G61970, APG8A, PDLP3, KEA3, AT3G01580, AT1G03140, AT5G41250, AT2G19380, BOB1, AT2G33410, AT3G24840, AT2G02510, NAD-ME1, AT1G52190, AT5G42190, AT3G28790, AT1G33265,
FLA12, AT4G00560, AT5G16060, AT3G49550, PAC1, MIR401, CHC1, PP2-A11, AT4G04360, SNRK2.2, AT5G51510, AT5G05200, ELP6, AT3G57480, AT2G16810, AT5G41330, AT3G13404, DPB2, AT4G27415, DHAR2, AT1G29820, MMD1, AT5G46440, AT5G46550, AT2G40990,
AT1G22403, AGL44, AT1G27430, AT5G07940, NAC019, VPS60.1, AT1G74770, AT4G12432, OPT4, AT5G11080, AT3G19910, ROH1, AT3G10240, ORC2, AT1G77280, AT3G59950, AT1G44941, AT2G30300, PWD, AT3G08620, AT5G11070, AT1G76000, MYB50, CAD3, AT5G37620,
AT5G45310, PUT1, AT2G47640, BRL3, AT1G25550, STE1, AT1G11940, SLY2, HAOX1, AT2G07362, RUS4, BCA3, AT2G45290, PIL2, AT5G03850, AT4G30830, AT1G52857, AT3G45220, AT1G52930, AT4G11680, AT1G73890, AT5G35200, AT3G59300, STT3A, RBX1,
AT1G74940, CBF1, RTFL7, WRKY74, AT5G60010, AT1G78310, TBL41, AT4G12220, AT1G67180, ATG8E, VPS2.1, AT2G44850, AT4G05240, AT3G50120, CYP76C7, FUG1, AT2G39560, RLP37, MC2, AT1G43000, AT1G28400, AT5G16870, AT3G59080, LCR65, LOX1,
NUC, CYCD2;1, GAS41, AT3G13190, PHYE, JMT, AGL90, NSP1, NDPK2, NRPB4, AT4G15765, CYP706A6, ABO5, AT5G44572, AT3G22070, AT4G17565, AT1G65270, AT4G27480, AT3G62240, AT3G57460, AT4G23680, MEE57, AT3G20015, RECA3, AT2G35585,
AT4G13160, AT1G11280, JMJD5, CHLI2, PDF1.2c, AT1G31850, AT4G24750, AT2G33660, AT2G26230, CHX20, CAM8, AT4G23040, AT2G37950, NAC010, AT3G02530, CYCA3;4, AT5G61970, AT4G37685, AT4G24950, AT5G40620, AT5G44850, LFR, AT4G37880, AT2G36210, NF-YB5,
ACP3, AT3G13160, AT1G66530, AT3G58130, AT4G30500, CLPP6, AT1G49420, ADR1-L1, RING, AT3G07030, AT3G48030, AT3G06330, AT3G26580, CAL, AT5G53110, PEP, AT1G60300, AT1G20405, AT1G18740, AT1G75870, ATGA2OX1, AT4G37608, AT3G53294, HVT1, AT1G69818,
AT3G14855, AT3G21465, CIL, ATMPK13, AT1G71840, AT5G22820, AT5G48200, AT3G48080, AT5G43066, CYP96A3, AT3G46370, TOC75-III, TET9, PEN3, AT1G70220, THY-2, AT1G26540, GAPB, AT5G49100, AT4G21870, AT5G23360, AT3G48510, La1, AT5G62820, AT5G65205,
AT2G04380, PGA4, AT5G46780, WVD2, AT3G60245, PDH-E1 ALPHA, AT4G30130, AT5G04350, AT1G26890, CIPK23, AT4G12600, AT5G19120, EMB1290, AT5G02570, SHL1, ARR9, GSL05, AT4G19330, AT5G42620, AT1G57850, AT2G41650, AT4G25290, AT4G23950, AT2G40520, AT3G06620,
AT5G13950, AT2G35170, DEG16, SS3, PTR3, AT3G44170, AT3G14100, AT2G15440, AT1G79100, AT2G33690, SGR2, OEP80, LPP3, CDKC2, AT1G66110, ATBETAFRUCT4, MGT7, AT1G42470, IPT2, AT1G03100, ATRPAC42, YLMG1-1, AT4G00130, AT2G07280, AT2G05250,
AT1G48700, AT5G52820, PAP27, AT3G13223, RHD6, AT3G51660, AT5G01445, NHL25, EMB3127, CLE22, GATA12, ADF1, AT3G19990, AT3G16650, NUDX15, AT4G09220, BCAT-2, AT3G50850, AT1G64355, HSP21, AT2G44630, AT3G19508, AT2G47540, SPIK, CHR38,
AT3G61690, AT2G18420, AT5G63440, AT1G07030, AT2G38900, AT1G54840, MIR842, AT4G23493, AT1G44990, AT1G61000, LAC7, FRO3, AT4G18850, AT3G52900, AT5G15510, AT1G64180, NAC047, PROT2, AT4G00670, AT3G62499, AT3G51560, AT1G50040, AT5G18400, AT5G04910, RLP39,
NFXL2, PnsB1, AT3G42728, AT4G22520, AT5G49448, AT1G74120, AT5G59470, AT2G04066, AT5G61997, JAZ10, AT4G23880, AT3G48120, AT5G46530, AT3G26670, NDB3, HDA15, GH9A1, AT1G52342, GRP2B, NHX1, AT5G60190, IBR10, CYP89A7, RABA5E, ATTPS6,
EDL2, AT4G03170, AT5G01080, SDE5, AT4G31320, CYCJ18, OVA5, AT2G38730, AT3G56085, LST8-2, LOX4, AT4G27790, AT4G09950, AT1G61840, AT4G13540, AT2G46000, EXT4, AT1G56080, AT5G41765, CPI1, ELF4-L1, AT1G67130, TRM7, AT5G26790, DL1D,
AT3G17261, MIR866, APG1, MFP2, AT2G26160, PRXCB, AT3G60040, KCR1, cPT6, AT2G22050, rpl16, GLN1.3, AT1G65510, PIN3, ULP1B, XTH10, AT5G48360, RABA5b, AT3G27520, AT4G36150, ROP10, AT4G05150, AT3G56600, WIN2, J2,
AT5G04840, MIR157b, NAC093, AT1G30250, AT1G65220, SLD1, AT5G52660, ACO2, IBH1, FHIT, AT1G05085, AT2G39410, AT4G01210, AT5G41920, AT3G51730, AT5G60022, AT3G13430, AT3G29800, AT2G13770, PPX2, AT4G15710, TPR8, AT4G17505, JAZ8, AT3G52530,
UGP3, SEOR1, EXO70C1, MIR160c, PERK11, PMP, AT2G14070, CYP705A23, BZIP60, AT2G40815, AT4G34588, SQS1, ENT7, AT3G13680, AT5G14370, NAP1;1, AT1G67160, AT3G13210, AT1G55615, MOS2, ANX1, CAM5, AT3G07730, ATOEP16-4, EMB2762,
AT2G28330, AT2G04220, MSI3, AT5G53790, AT1G32260, AT4G34180, AT1G36380, MYB17, AT4G10550, AT2G40995, AT1G68845, AT1G67460, AT1G73490, SIZ1, XRCC3, AT2G34110, RALFL33, SOFL2, SEC3A, AT1G28000, AT3G30300, AT2G21430, PRA1.B3, AT2G29020, AT5G47540,
HTR12, AT3G03010, MYB64, AT4G39745, AT2G32040, PAP2, RAN3, AT3G19680, AT5G37475, AT2G24250, AT1G50270, HMA1, EMF2, TBL12, PIE1, AT1G16515, AT2G23093, ABCE2, AT4G25670, AT5G20940, AT5G19580, AT5G18403, CYP705A22, FKBP12, PPa2,
AT5G63690, iqd33, AT1G70470, AT1G13540, WNK10, AT5G53240, AT3G16190, CPN60B, ABCG38, AT5G08240, AT1G13609, AT1G07270, EDS1, XTH9, AT4G10150, AGD9, FAB1A, TLP7, AT1G74990, AGC1.5, PBD2, AT3G10880, LEJ1, SBP1, AT1G29530,
MAPR3, AT3G50370, NAF1, AT1G70250, AT2G30600, EMB1270, AT3G14860, PGSIP4, AT5G50310, AT5G44565, AT5G03020, AT1G30974, CHL, FDH, AT4G34400, PDIL5-3, AT3G47570, KCO2, MS3, AT5G09960, LST8-1, AT5G41980, KCR2, AT1G08110, HD1,
AGL16, HCHIB, TBL31, MC3, AT1G76878, AT5G66817, AT4G15650, AT3G57710, AT3G46730, AT1G20030, TDR1, AT5G48660, AT1G22750, AT2G28060, AT1G06540, AT1G36100, AT1G28160, AT2G19582, AT4G00420, AT5G27970, AT3G09585, AT4G12640, AT4G34790, LSMT-L, BEH2,
MSL10, RECQ4B, AT3G01260, AT1G80470, AT1G30260, AT4G28650, AT1G34420, AT5G05640, AT3G62245, TBL1, AT3G13560, AT5G49138, AT2G04410, SHM4, NPH4, PPK1, AXS2, NUDT4, AT3G63233, petG, AT5G64480, AT1G36922, AT1G80700, AT5G05210, AT3G47080,
AT1G34419, CYCA1;2, RTFL11, SARK, Hrd1A, AT2G44200, DYT1, AT3G55900, AT5G14790, AT5G07170, AT2G35070, SCRL23, Hsp70-15, AT1G15900, UBC3, HMGS, AT5G55140, AT1G51570, AT5G18460, AT1G10980, SMO2-2, AT5G53900, AT2G47280, AT1G30170, AT4G20690,
ARFA1D, AT5G13520, PMZ, AT1G63220, AT3G51470, AT3G59310, AT5G64540, AT5G51780, AT2G07760, AT2G34510, EDA7, XCP2, scpl2, AT5G10830, AT2G42365, NST-K1, AT1G21866, AT2G04690, PME5, AT4G12950, AT2G25520, LSD1, HCF243, AT1G34010, ATP-PRT1,
AT1G30730, AT5G63060, AT2G44770, AT3G45820, AT1G44478, MIR162b, AGC2-1, GONST5, AT3G05830, MSRB2, MYB95, AT1G19160, AT1G25422, AT2G25720, LBD4, AT3G25795, 4CL5, HDG3, AT5G06970, AT5G64552, AT4G25690, AT2G40020, EXO, AT5G50780, AT4G17910,
ZCF61, AT3G24060, AT3G44180, CIP8, AT1G70420, AT1G33970, AT5G18748, AT5G01050, AT4G33130, CUL4, AT2G35820, BON2, AT5G35195, RTNLB3, AT1G74300, ST4A, AT3G12860, AT4G25940, AT4G19390, AT1G06420, GAUT13, AT5G56220, AT1G24010, AT5G02025, KU80,
AT5G53940, AT5G05070, MKK7, PIRL8, AT5G40310, PLMT, AT4G04953, AT3G08680, HAL3A, AT1G76955, LD, AT5G59945, AT5G51420, AT5G58950, AT5G38300, AT1G54385, AT1G19900, AT1G68490, AT1G26920, AT2G28590, AT4G12780, AT5G14550, AT5G17070, AT1G66640, AT5G15740,
AT2G41090, RBCS3B, AT5G02480, PCR1, AT4G09690, OPCL1, LSU4, ERD1, AT1G05220, AT4G12710, AT1G72600, CYP87A2, AT4G23440, AT5G19930, VPS25, AT2G33360, AT3G48210, AT3G46160, HWI1, GLR2.9, CSLB03, AT5G42850, AT1G56150, AT1G52560, SAP18,
AT4G35110, AT4G22214, GPX6, AT3G09330, NEET, AT1G71235, AT5G04440, GATL10, AGL20, CYP71B6, AT5G26620, AT1G16630, AT5G42960, AT2G39400, PDV1, FYD, GATA6, AT1G63205, DMC1, AT1G07128, TBL37, AT2G32280, AT5G42880, BAM5, MPK18,
COAD, AT3G21490, MES19, AT2G15950, HB-2, DIM1A, AT5G60060, AT5G05190, AGL59, AT5G08760, AT2G47250, AAO3, AT4G10660, WRKY40, HEXO2, RSH2, MOS6, AT3G11310, IAA12, FLOT1, AT1G56500, BIP1, BCAT4, AT5G06580, AT1G18780,
CYP72C1, CYP84A4, GRXS17, GA20OX2, AT3G06435, CSY3, AT4G24430, AT5G16170, SNRK2.3, AT3G59926, AT1G43415, AT5G26280, AT2G22610, AT4G17780, LOS1, AIL7, AT3G53940, AT2G17300, AT5G05890, FP3, KT1, BLH8, AT1G32470, SRS4, CRK41,
KCS20, AT3G60070, AT2G04910, AT3G45770, petL, AT2G20605, AT1G74400, AT5G47890, AT5G47710, PP2A-2, AT3G18420, AT2G02060, SAR1, AT4G37409, AT3G05540, GSTF6, AT2G24480, AT5G64870, AT1G24148, AT1G54850, MGT3, GLYI4, AT1G15490, LBD10, AT1G34770,
AT2G17000, FATB, AT5G50500, AT5G55508, LLG3, GIF2, SYP23, AT1G09995, AT4G29990, AT1G62480, RPL18, PAP12, AT1G77680, WRKY25, AT5G46870, AT4G16695, AT3G46800, AT5G03120, IAA18, DIN2, AT2G43390, AT2G41410, AT3G22968, TRZ4, AT1G67530,
UBP23, AT1G63580, ATMG01370, ATAF1, AT5G26692, AT3G19950, AT2G20400, ARAC1, CSR1, AT3G15810, AT1G42525, AT1G30960, MTPB1, AT4G08740, AT3G45638, AT2G07798, AT2G47350, AT2G04850, AT3G21140, AT5G63300, AT3G06970, AT2G03290, AT2G25330, AT5G55507, AT5G11560,
AT2G17060, MAG1, AT3G10980, AT5G23550, AT2G42670, NET3C, AT5G52410, AT4G00200, MEE21, SCRL7, CUTA, KCS16, AT1G54610, AT5G04010, AT3G16530, FEY, NdhS, AT4G23885, AT2G19270, MNS3, ICU2, AT1G22100, RLP41, AT3G16210, AT4G11950,
AT1G28660, DAG1, Phox2, AT2G25320, AT5G63290, AT1G26900, AT1G62490, AT1G17500, CRK23, AT2G43465, ATSLY1, DYL1, CYP71B11, AT3G22050, AT3G11100, WRKY4, AT1G40087, CRK37, ACP5, AT1G03010, AT1G30590, SAUR20, PLC9, MIR169i, RALFL11,
AT2G03700, LARP1b, AT3G28540, AT3G25150, AT1G20500, AT1G78420, AT5G06360, AT2G43490, AT1G11880, MYB102, NRAMP3, AT1G10310, AT5G41620, APK2A, LUT2, AT3G44955, AGAL1, LECRKA4.2, UMAMIT33, MIR390a, PBB1, AT5G23410, AT3G07550, AT5G60630, AT2G31035,
AT3G02640, AT5G05010, AT2G45990, AT1G30282, STP6, AT4G25770, AT1G80890, AT1G15030, AT1G66450, MIR165a, AT5G52650, AT2G18680, CYSA, AT5G56560, AKR4C8, BRCC36A, AT1G04340, EYE, AT2G14115, AT5G60070, AT4G30470, AT4G19870, DD11, AT2G38970, LSU3,
AT4G12382, AT4G05490, AT5G12190, AT2G43120, AT4G24340, HB21, AT3G26511, AT5G17000, AT3G20155, AT5G65590, GC5, PIT1, ERF1-1, AT2G37370, AT1G17570, AT5G50370, AT4G33980, AT5G42350, AT1G65190, AT5G42670, NAC1, AT1G06690, GASA5, CLE41, AT5G11870,
AT2G28310, SK9, AT4G29120, AT5G16640, ATHB-15, AT5G20670, AGD5, WRKY26, AT3G23090, AT5G57181, AT3G17070, AGP4, SUMO5, AT5G37560, AT1G32190, HS1, AT1G27030, AT2G02160, FER4, AT4G09200, AT3G09035, GHS1, AT1G19000, AT5G44400, CuAO1,
ORS1, AT5G01300, AT1G25112, AT3G45400, AT2G13126, La2, AT2G03200, NPSN11, AT4G19550, AT1G66630, AT2G40860, AT3G43890, AT1G12330, COB, AT1G09600, AT1G79970, AT5G11620, AT3G54100, AT3G28980, AT3G24260, AT5G54350, AT1G29350, BT2, AT1G03590, AT4G22290,
AT3G10845, AT3G17250, LCR12, AT5G41130, AT2G18910, ELIP2, AT4G34730, AT1G33110, UVI4, AT2G29430, AT1G30755, AT1G04770, AT1G06000, AT1G48150, DHNAT2, SCRL5, AT1G04570, EIF4B1, AT5G61310, AT3G50651, AT1G47900, AT5G52130, DAW1, AT2G04230, CCS52A2,
AT3G06570, AT3G22810, COBL10, AT2G41330, AT3G56730, ATCOAE, emb2734, AT2G18480, PAD3, AT4G22620, AT3G04780, AT2G20635, PHB, AT5G24340, AT1G53980, AT1G11655, FLD, BGLU29, ROXY2, MTP11, AT1G02750, AT1G27190, CDF3, LAC6, AT1G79390,
AT2G04235, AT3G18700, MIR172b, AT2G15240, AT1G63105, AT1G72010, AT2G05645, CSLB01, AT5G48900, SR45, AT5G62800, FAB1, AT5G37530, IAMT1, AT4G24910, AT5G64830, AT1G14630, AT5G05230, AT1G15120, AT2G10970, ELF4-L2, AT5G35400, AT1G23000, AT5G11840, AT3G18880,
OFP7, AT5G59055, SRF1, PUM13, CCL, HSP101, MKK2, GRP18, AT3G11745, AT4G25180, AT5G40720, AT1G02570, PBC1, LOL1, EMB1467, EXPA7, AT1G18990, AT3G19595, AT1G61610, UBQ5, SIGC, AT1G05240, ESP, HDG1, PDF2.1,
AT3G26610, AT5G09755, AT3G07950, AT3G25720, AT5G02540, emb1379, AT4G31980, ckl4, ATJ1, AT4G37440, AT4G35070, AT1G02890, SPPL3, AT5G60290, AT1G47800, AT1G77460, AT5G13845, AT2G20710, AGP12, AT1G80865, AT5G60080, MEF29, RIP2, AT1G20180, AT2G39725,
AT1G02990, EHB1, AT3G62060, AT4G35840, MET18, AT1G32010, AT5G65980, AT2G38430, AT3G10590, AT2G47380, AT4G15000, SAE1B, ATN1, OVA4, AT1G47395, REV, HEMA2, APD3, AT5G66070, AT5G02670, PERK1, TOM7-2, LON4, AT3G10770, AT1G78260,
AT4G13330, RPL18AA, CLH1, AT1G13910, IQD13, SHM1, AT5G22460, SLK1, AT5G11820, UGT76E2, AT4G03435, MCT2, PP7, AT3G14600, AT3G51410, ZIP3, AT3G01630, AT4G34265, AT5G20560, AT4G19410, AT5G30490, AT5G62620, AT4G05018, TPS13, AT1G51650,
LAP2, AT1G69130, AT4G01590, HAT1, AT5G47060, AT2G21090, AT3G12100, OTP70, AT3G24690, AT5G43200, mSFC1, GLK2, AT5G07150, NIK1, AT1G04645, AT5G01880, AT3G23910, VEL3, AT3G28140, AT3G25970, ALMT12, AT2G35130, AT3G16560, AT5G19920, LSF2,
AT4G17610, AT5G52880, ERF9, AT5G46930, AT4G12940, AUR2, HAG1, EDE1, IDD2, AT4G19112, AT5G51920, UND, AT5G24430, NAC041, CRF2, CAS1, AT5G44705, BSK6, AT3G23255, GAE2, LCR86, PUB17, AT2G36130, MIR160b, AT1G29355,
AT5G13030, AT3G47050, AT5G42170, AT1G60070, AT1G54300, AT4G17620, AT5G63952, AT2G16380, AT2G12170, AT5G59190, NIMIN-2, AT1G01830, AT3G12180, AT3G57420, AT1G20100, AT4G22754, AT2G43660, AT4G16260, AT4G30970, AT1G49210, AtCaN2, LCL1, AT2G18110, AT2G32580, ndhC,
AT5G45910, CINV1, AT3G26540, AT5G48680, ALAAT2, AT3G58050, AT1G26850, AT2G35208, AT3G10330, AT5G08560, AT1G14200, AFB3, AT1G60990, LPD1, AT4G29110, AT5G66650, AT3G15518, AT5G51280, AT5G15610, UREF, FRS4, AT5G06670, UGT74E2, AT5G07420, ATAUX2-11,
FLP1, UBC28, AT5G04060, SPI, NAC2, AT1G17080, AT4G32330, AT1G65810, MIR393b, AT2G32487, AT1G01890, AT2G17280, AT2G37290, AT1G55270, AT1G54290, GLP5, AT5G22210, AT2G11010, AT1G03920, NEK5, AT3G09580, TTL3, AT1G07690, AT5G66211, RLP22,
AT1G30800, AT1G24735, AT2G39320, ABCG35, FOLB1, AT4G07675, CXE5, AT2G28140, AT4G11000, AT2G35880, UMAMIT20, AT3G54363, AT4G24275, AT5G42440, AT5G02530, AT1G14130, AT2G29679, RCI2A, AT2G23985, AT4G01700, AT4G10490, bZIP4, AT1G76810, VAL3, AT4G15640,
AT2G47740, AT4G11790, RER1B, VIK, AT2G20100, AT4G18720, MYB9, AT1G68907, AT3G44960, AT4G09920, AT4G08949, AT3G59740, AT1G62420, AT3G16180, AT1G16670, AT1G72810, AT1G08910, AT1G32860, LpxC3, AT4G29680, AT5G03890, AT1G22270, AT3G15920, AT3G11210, AT1G72100,
AT5G65860, AT1G35900, IAA6, SK21, AT5G18404, AT2G30460, AT2G46620, CDKB2;2, ICK3, REF6, GRH1, RAB7A, AT3G55672, AT3G30391, AT1G79740, AT5G07620, AT2G13960, CYP96A11, AGL71, AT4G08160, SPL10, SWEET1, UMAMIT32, AT3G08750, AT4G29700,
AT5G27760, PLT1, AT3G06150, AT5G57785, AT5G48700, ALY2, UGT73B1, AT1G53610, ANT1, GAD, BFT, MAP2B, HB-12, AT2G35790, AT1G31935, AT1G13970, AT5G23870, AGL29, AT3G22345, AT2G20010, AT1G23070, AT1G20225, AT5G43450, AT2G46567, AT2G04390,
AL7, AT3G15980, PDE340, ABCG27, UBC11, AT3G25290, AT5G25050
